One subsystem of Gut microbiome atlas model msp_0926, a genome-scale metabolic model of unclassified Dialister (metagenomic species pangenome msp_0926): 5 reactions.
The model file names no subsystems; reactions are grouped by the subsystem or pathway that their identifiers have in BiGG, VMH, KEGG or MetaCyc, so a group may be only a fragment of its pathway.

1. gamma-Amino-gamma-cyanobutanoate aminohydrolase, EC 3.5.5.1
   NH3 + L-Glutamate → 2 H2O + H+ + 4-Amino-4-cyanobutanoic acid  (cytosol)

2. alpha-Aminopropiononitrile aminohydrolase, EC 3.5.5.1
   NH3 + Alanine → 2 H2O + H+ + alpha-Aminopropiononitrile  (cytosol)

3. (5-Glutamyl)-peptide:amino-acid 5-glutamyltransferase, EC 2.3.2.2
   L-Glutamate + L-3-Cyanoalanine ⇌ H2O + gamma-Glutamyl-beta-cyanoalanine  (cytosol)

4. nitrilase, EC 3.5.5.1
   NH3 + L-Alanine → 2 H2O + H+ + alpha-Aminopropiononitrile  (cytosol)

5. gamma-Glutamyl-beta-aminopropiononitrile amidohydrolase, EC 2.3.2.2
   L-Glutamate + 3-Aminopropiononitrile ⇌ H2O + gamma-Glutamyl-3-aminopropiononitrile  (cytosol)

Subsystem: Cyanoamino acid metabolism